Exopolysaccharide biosynthesis - Streptococcus uberis
KEGG pathway sub00543
Organism: Streptococcus uberis (Prokaryotes > Bacteria > Bacilli > Streptococcus)
Genes are placed on KEGG's reference pathway by orthology. The organism may not use every step.
Class: Metabolism > Glycan biosynthesis and metabolism

Genes
- rgpG (SUB0341): putative glycosyl transferase [K02851; EC 2.7.8.33, 2.7.8.35]
- cysE (SUB0269): serine acetyltransferase [K00640; EC 2.3.1.30]
- SUB1030: putative acetyltransferase [K00640; EC 2.3.1.30]
